EMBL GEMs Marivita cryptomonadis CL SK44: genome-scale metabolic model of Marivita cryptomonadis CL SK44
Built automatically with CarveMe from the RefSeq genome (Machado et al. 2018, PMID 30192979).

The model has 1698 reactions, 1241 metabolites and 929 genes. Metabolites by compartment: cytosol 882, periplasm 199, extracellular space 160.
The model file names no subsystems; reactions are grouped by the subsystem or pathway that their identifiers have in BiGG, VMH, KEGG or MetaCyc, so a group may be only a fragment of its pathway.

Subsystems (reactions, genes):
- Exchange and demand reactions: 161, 0
- Transport, Inner Membrane: 123, 86
- Glycerophospholipid metabolism: 122, 16
- Cofactor and Prosthetic Group Biosynthesis: 119, 103
- Alternate Carbon Metabolism: 107, 100
- Cell Envelope Biosynthesis: 96, 38
- Nucleotide Salvage Pathway: 90, 55
- Transport, Outer Membrane Porin: 78, 4
- Transport: 60, 82
- Membrane Lipid Metabolism: 59, 37
- Arginine and proline metabolism: 41, 36
- Inorganic Ion Transport and Metabolism: 32, 29
- Murein Recycling: 30, 27
- Transport, extracellular: 23, 14
- Glycolysis / Gluconeogenesis: 22, 29
- Purine and Pyrimidine Biosynthesis: 20, 21
- Tyrosine, Tryptophan, and Phenylalanine Metabolism: 20, 23
- Valine, leucine, and isoleucine metabolism: 19, 22
- Transport, Outer Membrane: 18, 8
- Aromatic Compounds Degradation, B Ketoadipate pathway: 18, 18
- Reactions with no subsystem: 18, 12
- Lysine metabolism: 16, 10
- Methionine Metabolism: 15, 12
- Oxidative Phosphorylation: 15, 21
- Lipopolysaccharide Biosynthesis / Recycling: 15, 12
- Threonine and Lysine Metabolism: 14, 18
- PHAs Metabolism: 14, 1
- Folate Metabolism: 14, 14
- Histidine metabolism: 12, 14
- Pentose phosphate pathway: 12, 11
- Glycine and Serine Metabolism: 11, 11
- Carbohydrates and related molecules: 11, 11
- Murein Biosynthesis: 11, 8
- Pyruvate metabolism: 10, 12
- Cysteine Metabolism: 10, 17
- Amino acids and related molecules: 10, 7
- Membrane Metabolism: 10, 1
- Citric Acid Cycle: 9, 12
- Aromatic Compound degradation: 7, 4
- Tyrosine metabolism: 6, 6
- Nucleotides and nucleic acids: 6, 5
- Nitrogen metabolism: 6, 8
- Methylglyoxal Metabolism: 6, 7
- Fatty acid synthesis: 6, 5
- 4 hydroxyphenylacetate catabolism: 5, 3
- Amino Acid Metabolism: 5, 6
- Alanine and Aspartate Metabolism: 5, 10
- Polyprenyl Metabolism: 5, 2
- Valine, leucine and isoleucine degradation: 5, 1
- Central Metabolism: 5, 8
- Anaplerotic Reactions: 5, 7
- NAD Metabolism: 5, 4
- Lipids: 4, 4
- Vitamins and Cofactor Biosynthesis: 4, 4
- Nucleotides: 4, 3
- Sulfur metabolism: 4, 2
- Fatty Acid Metabolism: 4, 0
- Glutamate metabolism: 4, 6
- Glyoxylate and dicarboxylate metabolism: 4, 6
- Glycolysis: 3, 4
- Aromatic Acid Breakdown: 3, 2
- Fatty Acid Degradation: 3, 4
- Propanoate metabolism: 3, 3
- Butanoate metabolism: 3, 2
- Lysine biosynthesis: 3, 2
- TCA cycle: 3, 4
- Glycerolipid metabolism: 3, 4
- Other Amino Acid Metabolism: 3, 3
- Pyrimidine catabolism: 3, 4
- Fatty acid activation: 3, 3
- Phosphate and sulfur: 3, 1
- Galactose metabolism: 3, 0
- Glycine, serine, alanine, and threonine metabolism: 3, 3
- Pentose and glucuronate interconversions: 3, 2
- Nucleotide Metabolism: 2, 3
- Glycine, serine and threonine metabolism: 2, 2
- Alternate Carbon and Nitrogen source, Amines and Polyamines Metabolism: 2, 3
- Glycerolipid Synthesis: 2, 1
- Putative Transporters: 2, 0
- Folate biosynthesis: 2, 1
- Riboflavin metabolism: 2, 3
- Fructose and mannose metabolism: 2, 2
- Glyoxylate Metabolism: 2, 4
- Glutathione metabolism: 2, 2
- Biomass and maintenance functions: 2, 4
- Gluconeogenesis: 2, 3
- Respiration: 2, 2
- Glycogen and sucrose metabolism: 2, 1
- Benzoate degradation: 1, 2
- Vitamins & Cofactor Biosynthesis: 1, 1
- Purine metabolism (De novo): 1, 2
- Stickland Reaction: 1, 1
- Redox Metabolism: 1, 2
- Other function: 1, 1
- Phenylacetyl-CoA pathway: 1, 4
- Methane metabolism: 1, 3
- Wood Ljungadhl Pathway: 1, 1
- Membrane bioenergetics: 1, 0
- Photosynthesis: 1, 0
- One carbon pool by folate: 1, 2
- Purine metabolism: 1, 1
- Terpenoid backbone biosynthesis: 1, 1
- Fatty acid elongation: 1, 2
- Channel-type facilitator: 1, 6
- Starch and sucrose metabolism: 1, 1
- Inositol phosphate metabolism: 1, 1
- 1 2 Propanediol Catabolism: 1, 1
- Inositol Metabolism: 1, 1
- Other: 1, 0
- Phenylalanine metabolism: 1, 6
- Vitamin B6 metabolism: 1, 1
- Pyridoxine Metabolism: 1, 1
- Secondary transporters: 1, 0
- Cofactor Metabolism: 1, 1
- Alanine, aspartate and glutamate metabolism: 1, 2
- Oxidoreduction of electron transfer metabolites: 1, 1
- SUCC transport: 1, 1
- Cofactor and Prosthetic Group Metabolism: 1, 3
- ATP-driven transport: 1, 5
- Pyrimidine metabolism: 1, 1
- Tryptophan metabolism: 1, 3
- UREA CYCLE: 1, 7
- Transport, ABC system: 1, 5

Biomass reaction Biomass reaction: 0.000215957 10-Formyltetrahydrofolate + 0.497466 L-Alanine + 0.000215957 S-Adenosyl-L-methionine + 0.286451 L-Arginine + 0.233442 L-Asparagine + 0.233442 L-Aspartate + 52.4155 ATP + 0.00504062 Calcium + 0.00504062 Chloride + 0.000557809 Coenzyme A + 9.68419e-05 Co2+ + 0.129292 CTP + 0.000686609 Cu2+ + 0.0886878 L-Cysteine + 0.0253397 DATP + 0.0261638 DCTP + 0.0261638 DGTP + 0.0253397 DTTP + 0.000215957 Flavin adenine dinucleotide oxidized + 0.00650293 Fe2+ + 0.00756142 Fe3+ + 0.254849 L-Glutamine + 0.254849 L-Glutamate + 0.59329 Glycine + 0.208303 GTP + 47.0666 H2O + 0.0917461 L-Histidine + 0.281354 L-Isoleucine + 0.189029 Potassium + 0.436303 L-Leucine + 0.332324 L-Lysine + 0.148832 L-Methionine + 0.00840103 Magnesium + 0.000215957 5,10-Methylenetetrahydrofolate + 0.000669178 Mn2+ + 9.68419e-05 Menaquinol 8 + 0.00177318 Nicotinamide adenine dinucleotide + 0.000432883 Nicotinamide adenine dinucleotide phosphate + 0.179414 L-Phenylalanine + 0.214074 L-Proline + 0.000215957 Pyridoxal 5'-phosphate + 0.000215957 Riboflavin + 0.208977 L-Serine + 0.004201 Sulfate + 0.000215957 5,6,7,8-Tetrahydrofolate + 0.000215957 Thiamine diphosphate + 0.245675 L-Threonine + 0.0550478 L-Tryptophan + 0.133541 L-Tyrosine + 0.0968419 Undecaprenyl-diphospho-N-acetylmuramoyl-(N-acetylglucosamine)-L-ala-D-glu-meso-2,6-diaminopimeloyl-D-ala-D-ala + 0.139553 UTP + 0.409798 L-Valine + 0.000330231 Zinc => 52.2462 ADP + 52.2462 H+ + 52.242 Phosphate + 0.749462 Diphosphate